RNA processing > pre-mRNA splicing > U12-type-intron-specific minor spliceosome > U11 small nuclear ribonucleoprotein particle (snRNP) > protein factor (U11-59K)
Ananas comosus, MapMan bin assignment (PLAZA 5.0)

Identifier: 16.2.4.1.3
Parent bin: RNA processing > pre-mRNA splicing > U12-type-intron-specific minor spliceosome > U11 small nuclear ribonucleoprotein particle (snRNP)

Genes assigned to this bin (1):
- Aco010755
